Organism: Streptomyces roseus. Proteins placed by automatic annotation (unreviewed entries).

Sub-pathway: (S)-dihydroorotate from bicarbonate
Step 1 of 3: carbamoyl-phosphate synthase (glutamine-hydrolyzing) (EC 6.3.5.5); glutaminase (EC 3.5.1.2). Genes: carA (ACS04_19175, A0A0J7AGF5)
  hydrogencarbonate + L-glutamine + 2 ATP + H2O = carbamoyl phosphate + L-glutamate + 2 ADP + phosphate + 2 H(+) [RHEA:18633]
  L-glutamine + H2O = L-glutamate + NH4(+) [RHEA:15889]
Step 1 of 3: carbamoyl-phosphate synthase (glutamine-hydrolyzing) (EC 6.3.5.5); carbamoyl-phosphate synthase (ammonia) (EC 6.3.4.16). Genes: carB (ACS04_19170, A0A0J6XJM1)
  hydrogencarbonate + L-glutamine + 2 ATP + H2O = carbamoyl phosphate + L-glutamate + 2 ADP + phosphate + 2 H(+) [RHEA:18633]
  hydrogencarbonate + NH4(+) + 2 ATP = carbamoyl phosphate + 2 ADP + phosphate + 2 H(+) [RHEA:18029]
Step 2 of 3: aspartate carbamoyltransferase (EC 2.1.3.2). Genes: pyrB (ACS04_19190, A0A0J6XM36)
  carbamoyl phosphate + L-aspartate = N-carbamoyl-L-aspartate + phosphate + H(+) [RHEA:20013]
Step 3 of 3: dihydroorotase (EC 3.5.2.3). Genes: pyrC (ACS04_19185, A0A0J6XNG2)
  (S)-dihydroorotate + H2O = N-carbamoyl-L-aspartate + H(+) [RHEA:24296]

Sub-pathway: orotate from (S)-dihydroorotate (quinone route)
Step 1 of 1: dihydroorotate dehydrogenase (quinone) (EC 1.3.5.2). Genes: pyrD (ACS04_19165, A0A0J6XM33)
  (S)-dihydroorotate + a quinone = orotate + a quinol [RHEA:30187]

Sub-pathway: UMP from orotate
Step 1 of 2: orotate phosphoribosyltransferase (EC 2.4.2.10). Genes: pyrE (ACS04_03080, A0A0J6XV93)
  orotidine 5'-phosphate + diphosphate = orotate + 5-phospho-alpha-D-ribose 1-diphosphate [RHEA:10380]
Step 2 of 2: orotidine-5'-phosphate decarboxylase (EC 4.1.1.23). Genes: pyrF (ACS04_19160, A0A0J6XPU7)
  orotidine 5'-phosphate + H(+) = UMP + CO2 [RHEA:11596]

Pathway: UMP biosynthesis via de novo pathway (pyrimidine metabolism) in Streptomyces roseus.
